A KEGG organism pathway
Organism: Candidatus Electronema aureum (Prokaryotes > Bacteria > Thermodesulfobacteriota > Electronema)
Genes are placed on KEGG's reference pathway by orthology. The organism may not use every step.
Only part of this genome's gene assignments is listed here.

[Reaction sequence 1 (genes listed for only part of it)]
1. IMP => Xanthosine 5'-phosphate. IMP + NAD+ + H2O <=> Xanthosine 5'-phosphate + NADH + H+ (R01130, EC 1.1.1.205). Catalysed by IMP dehydrogenase: guaB (LDFHOB_10565).
2. Xanthosine 5'-phosphate => GMP. ATP + Xanthosine 5'-phosphate + Ammonia <=> AMP + Diphosphate + GMP (R01230, EC 6.3.5.2). Catalysed by GMP synthase (glutamine-hydrolysing): guaA (LDFHOB_10560). Alternatively: ATP + Xanthosine 5'-phosphate + L-Glutamine + H2O <=> AMP + Diphosphate + GMP + L-Glutamate (R01231, EC 6.3.5.2). Catalysed by GMP synthase (glutamine-hydrolysing): guaA.
3. GMP <=> GDP. ATP + GMP <=> ADP + GDP (R00332, EC 2.7.4.8). Catalysed by guanylate kinase: gmk (LDFHOB_06190).
4. GDP <=> GTP. Reaction R00330.

[Further reactions]
* 5-Phospho-alpha-D-ribose 1-diphosphate + L-Glutamine => 5-Phosphoribosylamine. 5-Phosphoribosylamine + Diphosphate + L-Glutamate <=> L-Glutamine + 5-Phospho-alpha-D-ribose 1-diphosphate + H2O (R01072, EC 2.4.2.14). Catalysed by amidophosphoribosyltransferase: purF (LDFHOB_00200).
* 5'-Phosphoribosyl-N-formylglycinamide => 2-(Formamido)-N1-(5'-phosphoribosyl)acetamidine. ATP + 5'-Phosphoribosyl-N-formylglycinamide + L-Glutamine + H2O <=> ADP + Orthophosphate + 2-(Formamido)-N1-(5'-phosphoribosyl)acetamidine + L-Glutamate (R04463, EC 6.3.5.3). Catalysed by phosphoribosylformylglycinamidine synthase: purL (LDFHOB_11550), purL (LDFHOB_11605).
* 1-(5'-Phosphoribosyl)-5-amino-4-(N-succinocarboxamide)-imidazole <=> 1-(5'-Phosphoribosyl)-5-amino-4-imidazolecarboxamide. 1-(5'-Phosphoribosyl)-5-amino-4-(N-succinocarboxamide)-imidazole <=> Fumarate + 1-(5'-Phosphoribosyl)-5-amino-4-imidazolecarboxamide (R04559, EC 4.3.2.2). Catalysed by adenylosuccinate lyase: purB (LDFHOB_09265).
* Adenosine => Inosine. Adenosine + H2O <=> Inosine + Ammonia (R01560, EC 3.5.4.4). Catalysed by purine-nucleoside/S-methyl-5'-thioadenosine phosphorylase / adenosine deaminase: pgeF (LDFHOB_13355).
* Inosine <=> Hypoxanthine. Inosine + Orthophosphate <=> Hypoxanthine + alpha-D-Ribose 1-phosphate (R01863, EC 2.4.2.1). Catalysed by purine-nucleoside/S-methyl-5'-thioadenosine phosphorylase / adenosine deaminase: pgeF.
* N6-(1,2-Dicarboxyethyl)-AMP => AMP. N6-(1,2-Dicarboxyethyl)-AMP <=> Fumarate + AMP (R01083, EC 4.3.2.2). Catalysed by adenylosuccinate lyase: purB.
* Guanosine <=> Guanine. Guanosine + Orthophosphate <=> Guanine + alpha-D-Ribose 1-phosphate (R02147, EC 2.4.2.1). Catalysed by purine-nucleoside/S-methyl-5'-thioadenosine phosphorylase / adenosine deaminase: pgeF.
* Hypoxanthine => IMP. IMP + Diphosphate <=> Hypoxanthine + 5-Phospho-alpha-D-ribose 1-diphosphate (R01132, EC 2.4.2.8). Catalysed by hypoxanthine phosphoribosyltransferase: hpt (LDFHOB_08835).
* Adenosine <=> Adenine. Adenosine + Orthophosphate <=> Adenine + alpha-D-Ribose 1-phosphate (R01561, EC 2.4.2.1). Catalysed by purine-nucleoside/S-methyl-5'-thioadenosine phosphorylase / adenosine deaminase: pgeF.
* Xanthine => Xanthosine 5'-phosphate. Xanthosine 5'-phosphate + Diphosphate <=> Xanthine + 5-Phospho-alpha-D-ribose 1-diphosphate (R02142, EC 2.4.2.8). Catalysed by hypoxanthine phosphoribosyltransferase: hpt.
* Guanine => GMP. GMP + Diphosphate <=> Guanine + 5-Phospho-alpha-D-ribose 1-diphosphate (R01229, EC 2.4.2.8). Catalysed by hypoxanthine phosphoribosyltransferase: hpt.
* dGMP <=> dGDP. ATP + dGMP <=> ADP + dGDP (R02090, EC 2.7.4.8). Catalysed by guanylate kinase: gmk.
* N6-Succino-2-amino-2'-deoxyadenylate => dZMP. N6-Succino-2-amino-2'-deoxyadenylate <=> dZMP + Fumarate (R12851, EC 4.3.2.2). Catalysed by adenylosuccinate lyase: purB.
* dZMP => dZDP. dZMP + ATP <=> dZDP + ADP (R12852, EC 2.7.4.8). Catalysed by guanylate kinase: gmk.
* GTP => Guanosine 3'-diphosphate 5'-triphosphate. ATP + GTP <=> AMP + Guanosine 3'-diphosphate 5'-triphosphate (R00429, EC 2.7.6.5). Catalysed by GTP diphosphokinase / guanosine-3',5'-bis(diphosphate) 3'-diphosphatase: LDFHOB_04470, LDFHOB_07390.
* Guanosine 3',5'-bis(diphosphate) <=> GDP. Guanosine 3',5'-bis(diphosphate) + H2O <=> GDP + Diphosphate (R00336, EC 3.1.7.2). Catalysed by GTP diphosphokinase / guanosine-3',5'-bis(diphosphate) 3'-diphosphatase: LDFHOB_04470, LDFHOB_07390.

Name of this pathway: Purine metabolism - Candidatus Electronema aureum
KEGG pathway eaq00230
Class: Metabolism > Nucleotide metabolism
